S phase

Organism: Zea mays
Source: Plant Reactome R-ZMA-9675781; GO: mitotic S phase (GO:0000084)

Inferred computationally, by protein orthology, from the curated rice pathway; names of forms and residue numbers follow that pathway's proteins.

Part of: Mitosis
Child pathways:
- Synthesis of DNA

Genes (sub-pathways included) (41): FEN1, LOC100191506, LOC100191752, LOC100193079, LOC100193296, LOC100193357, LOC100194009, LOC100194011, LOC100216703, LOC100216891, LOC100273978, LOC100279753, LOC100279971, LOC100280623, LOC100280690, LOC100280879, LOC100281587, LOC100282197, LOC100282678, LOC100283372, LOC100285013, LOC100285950, LOC100304310, LOC100382167, LOC100383027, LOC100383139, LOC100383890, LOC100384853, LOC100501077, LOC103625817, LOC103648088, LOC103648427, LOC103654581, LOC542206, MCM7, PCNA, ROA2, Zm00001d007227, Zm00001d035666, Zm00001d044661, ZmPCNA2